Glycogen biosynthesis in Gottfriedia solisilvae

Class: Glycan biosynthesis. Proteins placed by automatic annotation (unreviewed entries).

Member: glucose-1-phosphate adenylyltransferase (EC 2.7.7.27). Genes: glgC (GCM10007380_00040, A0A8J3ADU2)
  alpha-D-glucose 1-phosphate + ATP + H(+) = ADP-alpha-D-glucose + diphosphate [RHEA:12120]
Member: starch synthase (EC 2.4.1.21). Genes: glgA (GCM10007380_00060, A0A8J3AHC9)
  [(1->4)-alpha-D-glucosyl](n) + ADP-alpha-D-glucose = [(1->4)-alpha-D-glucosyl](n+1) + ADP + H(+) [RHEA:18189]
Other members. Genes: glgB (GCM10007380_00030, A0A8J3ABR1)
